# Cytoskeleton organisation > microtubular network > microtubule Tubulin heterodimer formation

Organism: Tarenaya hassleriana
Source: MapMan bin assignment (PLAZA 5.0)

Cytoskeleton organisation > microtubular network > microtubule Tubulin heterodimer formation > gamma-Tubulin Ring Complex (gamma-TuRC) (9):
- THA.LOC104799286
- THA.LOC104802176
- THA.LOC104809935
- THA.LOC104813523
- THA.LOC104815063
- THA.LOC104816577
- THA.LOC104817337
- THA.LOC104820850
- THA.LOC104826868

Cytoskeleton organisation > microtubular network > microtubule Tubulin heterodimer formation > Augmin gamma-Tubulin Ring Complex recruiting complex (15):
- THA.LOC104802894
- THA.LOC104803276
- THA.LOC104803914
- THA.LOC104804470
- THA.LOC104805345
- THA.LOC104805527
- THA.LOC104816035
- THA.LOC104817858
- THA.LOC104818994
- THA.LOC104821152
- THA.LOC104822745
- THA.LOC104824417
- THA.LOC104826135
- THA.LOC104827569
- THA.LOC109116606

Cytoskeleton organisation > microtubular network > microtubule Tubulin heterodimer formation > CCT-interacting tubulin folding cofactor (PLP3) (2):
- THA.LOC104800774
- THA.LOC104821302

Identifier: 20.1.2
Parent bin: Cytoskeleton organisation > microtubular network
Child terms with annotated genes: Cytoskeleton organisation > microtubular network > microtubule Tubulin heterodimer formation > gamma-Tubulin Ring Complex (gamma-TuRC) (9); Cytoskeleton organisation > microtubular network > microtubule Tubulin heterodimer formation > Augmin gamma-Tubulin Ring Complex recruiting complex (15); Cytoskeleton organisation > microtubular network > microtubule Tubulin heterodimer formation > CCT-interacting tubulin folding cofactor (PLP3) (2)
